L-cysteine biosynthesis in Franconibacter pulveris

Class: Amino-acid biosynthesis. Proteins placed by automatic annotation (unreviewed entries).

Sub-pathway: L-cysteine from L-serine
Step 1 of 2: serine O-acetyltransferase (EC 2.3.1.30). Genes: cysE (ACH50_20880, A0A0J8Y4U3)
  L-serine + acetyl-CoA = O-acetyl-L-serine + CoA [RHEA:24560]
Step 2 of 2: cysteine synthase (EC 2.5.1.47). Genes: ACH50_18235 (A0A0J8Y740), cysM (ACH50_18260, A0A0J8Y743)
  O-acetyl-L-serine + hydrogen sulfide = L-cysteine + acetate [RHEA:14829]
